Path2Models BMID000000140689: Lipoic acid metabolism
Organism: Uncultured termite group 1 bacterium phylotype Rs-D17
4 reactions and 2 genes.
The model assigns no subsystems; reactions are grouped by the KEGG pathway of their KEGG reaction, so a group may be only a fragment of its pathway. Arrows are two-way because the pipeline did not curate directions.

reaction | equation | compartment | EC | gene rule | PMID
MNXR60507_i: octanoyl-[acp]:sulfur sulfurtransferase | 2 5'-deoxyadenosine + 2 L-methionine zwitterion + Lipoyl-[acp] ⇌ 2 S-adenosyl-L-methionine + 2 a sulfur acceptor + octanoyl-[acyl-carrier protein] | intracellular | 2.8.1.8 | TGRD_426 | -
MNXR60506_i: protein N6-(octanoyl)lysine:sulfur sulfurtransferase | 2 5'-deoxyadenosine + 2 L-methionine zwitterion + a [lipoyl-carrier protein] N6-lipoyl-L-lysine ⇌ 2 S-adenosyl-L-methionine + Protein N6-(octanoyl)lysine + 2 a sulfur acceptor | intracellular | 2.8.1.8 | TGRD_426 | -
MNXR60509_i: R07771 | AMP + a [lipoyl-carrier protein] N6-lipoyl-L-lysine ⇌ lipoyl-AMP(1-) + apoprotein | intracellular | 2.7.7.63 | TGRD_471 | -
MNXR8719_i: ATP:lipoate adenylyltransferase | H(+) + lipoate + ATP ⇌ diphosphate(3-) + lipoyl-AMP(1-) | intracellular | 2.7.7.63 | TGRD_471 | -

Genes: TGRD_426, TGRD_471